Pyruvate oxidation in Pacificitalea manganoxidans DY25

Genome GCF_002504165.1 (Alphaproteobacteria); 3 of 10 orthologous groups present.

- AcoB, Pyruvate/2-oxoglutarate/acetoin dehydrogenase complex, dehydrogenase (E1) component, beta subunit (COG0022; EC 1.2.4.1): CBW24_RS10370 (WP_088661700.1, 466 aa), CBW24_RS15225 (WP_097374272.1, 331 aa)
- AceF, Pyruvate/2-oxoglutarate dehydrogenase complex, dihydrolipoamide acyltransferase (E2) component (COG0508; EC 2.3.1.12): CBW24_RS10365 (WP_097373535.1, 465 aa), CBW24_RS10370 (WP_088661700.1, 466 aa), CBW24_RS13140 (WP_097373851.1, 517 aa), CBW24_RS15210 (WP_097374380.1, 293 aa), CBW24_RS15220 (WP_097374271.1, 430 aa)
- AcoA, TPP-dependent pyruvate or acetoin dehydrogenase subunit alpha (COG1071; EC 1.2.4.1): CBW24_RS10375 (WP_088661699.1, 337 aa), CBW24_RS15230 (WP_088664167.1, 333 aa)
Not found in this genome: PorA (COG0674), PorB (COG1013), PorG (COG1014), PorD (COG1144), PflD (COG1882), AceE (COG2609), PDC1 (COG3961)
